MapMan bin: Protein biosynthesis > ribosome biogenesis > ribosome assembly
Species: Cenchrus purpureus
Database: MapMan bin assignment (PLAZA 5.0)
Identifier: 17.1.4
Parent bin: Protein biosynthesis > ribosome biogenesis
Child terms with annotated genes: Protein biosynthesis > ribosome biogenesis > ribosome assembly > ribosomal protein arginine N-methyltransferase (PRMT3) (2)

Protein biosynthesis > ribosome biogenesis > ribosome assembly > ribosomal protein arginine N-methyltransferase (PRMT3) (2):
GWHGAORA047591 GWHGAORA008675
